MapMan bin: RNA processing > pre-mRNA splicing > spliceosome-associated non-snRNP MOS4-associated complex (MAC) > associated components > component SYF2
Species: Setaria viridis
Database: MapMan bin assignment (PLAZA 5.0)
Identifier: 16.2.5.2.7
Parent bin: RNA processing > pre-mRNA splicing > spliceosome-associated non-snRNP MOS4-associated complex (MAC) > associated components

Genes assigned to this bin (1):
- LOC117852658 (uncharacterized LOC117852658)
